(R)-pantothenate biosynthesis in Hymenobacter fodinae

Class: Cofactor biosynthesis. Proteins placed by automatic annotation (unreviewed entries).

Sub-pathway: (R)-pantoate from 3-methyl-2-oxobutanoate
Step 1 of 2: 3-methyl-2-oxobutanoate hydroxymethyltransferase (EC 2.1.2.11). Genes: panB (EU556_05615, A0A4Z0PCC3)
  (6R)-5,10-methylene-5,6,7,8-tetrahydrofolate + 3-methyl-2-oxobutanoate + H2O = 2-dehydropantoate + (6S)-5,6,7,8-tetrahydrofolate [RHEA:11824]

Sub-pathway: beta-alanine from L-aspartate
Step 1 of 1: aspartate 1-decarboxylase (EC 4.1.1.11). Genes: panD (EU556_00090, A0A4Z0P9Y0)
  L-aspartate + H(+) = beta-alanine + CO2 [RHEA:19497]

Sub-pathway: (R)-pantothenate from (R)-pantoate and beta-alanine
Step 1 of 1: pantoate--beta-alanine ligase (AMP-forming) (EC 6.3.2.1). Genes: panC (EU556_00095, A0A4Z0PAJ2)
  (R)-pantoate + beta-alanine + ATP = (R)-pantothenate + AMP + diphosphate + H(+) [RHEA:10912]
